A KEGG organism pathway
Organism: Arenibacter algicola (Prokaryotes > Bacteria > Bacteroidota > Arenibacter)
The steps and any description are KEGG's general ones. This genome's genes are matched to them by orthology.

## Interactions and regulation (reference wiring, genes placed by orthology)
  yvqK activates Cob(II)alamin by binding.
  Cobamide coenzyme activates mutB/scpA.
  Cobamide coenzyme binds AREALGSMS7_03378 [MMAA].
  AREALGSMS7_03378 [MMAA] binds mutB/scpA.

## Genes
  yvqK (AREALGSMS7_02763): cob(I)yrinic acid a,c-diamide adenosyltransferase [K00798; EC 2.5.1.17]
  AREALGSMS7_03378: putative GTPase [K07588; EC 3.6.5.-]
  mutB (AREALGSMS7_02701): methylmalonyl-CoA mutase large subunit [K01847; EC 5.4.99.2]
  scpA (AREALGSMS7_02702): methylmalonyl-CoA mutase [K01847; EC 5.4.99.2]
  AREALGSMS7_00350: methionine synthase [K00548; EC 2.1.1.13]
  AREALGSMS7_00352: methionine synthase [K00548; EC 2.1.1.13]

This pathway is Cobalamin transport and metabolism - Arenibacter algicola.
KEGG pathway aalg04980
Class: Organismal Systems > Digestive system
